EMBL GEMs Cohnella panacarvi Gsoil 349, a genome-scale metabolic model of Cohnella panacarvi Gsoil 349: subsystems with one or two reactions
The model file names no subsystems; reactions are grouped by the subsystem or pathway that their identifiers have in BiGG, VMH, KEGG or MetaCyc, so a group may be only a fragment of its pathway.

1. Acyl-CoA dehydrogenase (butanoyl-CoA), EC 1.3.99.2
   Crotonoyl-CoA + H+ + NADH => Butanoyl-CoA + NAD+  (cytosol)
   Genes: WP_027086021.1 or WP_027086096.1 or WP_035120632.1
2. Fatty acid  CoA ligase  tetradecanoate
   ATP + CoA + Tetradecanoate (n-C14:0) => AMP + Diphosphate + Tetradecanoyl-CoA (n-C14:0CoA)  (cytosol)
   Genes: WP_027086020.1 or WP_027086225.1
Subsystem: Fatty Acid Degradation

1. Acetyl-CoA synthase (propionate), EC 6.2.1.17
   ATP + CoA + Propionate (n-C3:0) => AMP + Propanoyl-CoA + Diphosphate  (cytosol)
   Genes: WP_027084191.1
Subsystem: Propanoate metabolism

1. Adenylate kinase (Inorganic triphosphate), EC 2.7.4.3
   AMP + Inorganic triphosphate <=> ADP + Diphosphate  (cytosol)
   Genes: WP_027087373.1
2. CTP synthase  NH3, EC 6.3.4.2
   ATP + Ammonium + UTP => ADP + CTP + 2 H+ + Phosphate  (cytosol)
   Genes: WP_027086147.1 or WP_027086373.1
Subsystem: Nucleotide Metabolism

1. Adenylate kinase (d form)
   DAMP + DATP <=> 2 DADP  (cytosol)
   Genes: WP_027087373.1
2. Sulfate adenylyltransferase, EC 2.7.7.4
   ATP + H+ + Sulfate => Adenosine 5'-phosphosulfate + Diphosphate  (cytosol)
   Genes: WP_027087387.1 and WP_051421758.1
Subsystem: Nucleotides

1. 4 amino 5 hydroxymethyl 2 methylpyrimidine synthetase
   5-amino-1-(5-phospho-D-ribosyl)imidazole + H2O => 4-Amino-5-hydroxymethyl-2-methylpyrimidine + Glycolaldehyde + 0.5 O2 + Phosphate  (cytosol)
   Genes: WP_027084266.1
Subsystem: Coenzymes and prosthetic groups

1. Phosphoribosylaminoimidazole carboxylase  ATP dependent
   5-amino-1-(5-phospho-D-ribosyl)imidazole + ATP + CO2 + H2O => 5-amino-1-(5-phospho-D-ribosyl)imidazole-4-carboxylate + ADP + 2 H+ + Phosphate  (cytosol)
   Genes: WP_027085855.1 and WP_027085856.1
Subsystem: Purine metabolism (De novo)

1. Alcohol dehydrogenase  glycerol  NADP, EC 1.1.1.72
   D-Glyceraldehyde + H+ + NADPH => Glycerol + NADP+  (cytosol)
   Genes: WP_027084878.1 or WP_027085103.1
2. Dihydroxyacetone kinase, EC 2.7.1.29
   ATP + Dihydroxyacetone => ADP + Dihydroxyacetone phosphate + H+  (cytosol)
   Genes: WP_035120120.1
Subsystem: Glycerolipid metabolism

1. Allantoin transport in via proton symport
   Allantoin [extracellular space] + H+ [extracellular space] <=> Allantoin [cytosol] + H+ [cytosol]
2. Nucleoside diphosphate kinase  ATPIDP, EC 2.7.4.6
   ATP + IDP => ADP + ITP  (cytosol)
   Genes: WP_027084952.1
Subsystem: Purine metabolism

1. Amylose hydrolysis by alpha-1,4-amylase
   199 H2O + Amylose (n=300 repeat units, alpha-1,4-glc) => 100 D-Glucose + 100 Maltose  (extracellular space)
   Genes: WP_084760432.1
Subsystem: Starch metabolism

1. B alanine pyruvate aminotransferase, EC 2.6.1.18
   Beta-Alanine + Pyruvate <=> L-Alanine + Malonate semialdehyde  (cytosol)
Subsystem: beta-Alanine metabolism

1. Cellobiose phosphorylase, EC 2.4.1.20
   Phosphate + Cellobiose <=> D-Glucose 1-phosphate + D-Glucose  (cytosol)
   Genes: WP_027086907.1
Subsystem: Cellulose Metabolism

1. CHOLINE-SULFATASE-RXN, EC 3.1.6.6
   H2O + Choline sulfate => Choline + H+ + Sulfate  (cytosol)
   Genes: WP_027088095.1
Subsystem: Alternate Carbon and Nitrogen source, Amines and Polyamines Metabolism

1. Dihydroneopterin aldolase
   Dihydroneopterin => Glycolaldehyde + 2 Amino 4 hydroxy 6 hydroxymethyl 7 8 dihydropteridine  (cytosol)
   Genes: WP_027086655.1
2. Dihydropteroate synthase
   4-Aminobenzoate + 2 Amino 4 hydroxy 6 hydroxymethyl 7 8 dihydropteridine => Dihydropteroate + H2O  (cytosol)
   Genes: WP_027086656.1
Subsystem: Folate biosynthesis

1. DHORD3, EC 1.3.3.1
   (S)-Dihydroorotate + Menaquinone 6 <=> Orotate + Menaquinol 6  (cytosol)
   Genes: WP_084760951.1
Subsystem: UTP/CTP de novo Synthesis

1. GTP cyclohydrolase II
   GTP + 3 H2O => Formate + 2 H+ + Diphosphate + 2 5 Diamino 6 hydroxy 4 5 phosphoribosylamino pyrimidine  (cytosol)
   Genes: WP_027085010.1
2. Diaminohydroxyphosphoribosylaminopyrimidine deaminase
   H+ + H2O + 2 5 Diamino 6 hydroxy 4 5 phosphoribosylamino pyrimidine => 5-Amino-6-(5'-phosphoribosylamino)uracil + Ammonium  (cytosol)
   Genes: WP_035120051.1
Subsystem: Riboflavin metabolism

1. FRDO, EC 1.18.1.2
   NADP+ + Reduced ferredoxin <=> H+ + NADPH + Oxidized ferredoxin  (cytosol)
2. LDH D1
   D-Lactate + Menaquinone 6 => Pyruvate + Menaquinol 6  (cytosol)
Subsystem: Respiratory chain

1. Glycine-cleavage complex, EC 1.4.4.2
   Glycine + H+ + Lipoylprotein => CO2 + S Aminomethyldihydrolipoylprotein  (cytosol)
Subsystem: Glycine, serine and threonine metabolism

1. Glycine cleavage complex, EC 2.1.2.10
   5,6,7,8-Tetrahydrofolate + S Aminomethyldihydrolipoylprotein => 5,10-Methylenetetrahydrofolate + Ammonium + Dihydrolipolprotein  (cytosol)
Subsystem: One carbon pool by folate

1. Gamma-hydroxybutyrate dehydrogenase (NADPH), EC 1.1.1.-, 1.1.1.
   H+ + NADPH + Succinic semialdehyde <=> Gamma-hydroxybutyrate + NADP+  (cytosol)
   Genes: WP_027087715.1
2. Inositol 2-dehydrogenase, EC 1.1.1.18
   Myo-Inositol + NAD+ => H+ + NADH + 2-Inosose  (cytosol)
   Genes: WP_027085934.1 or WP_027087515.1
Subsystem: Central Metabolism

1. Glycogen hydrolysis by samylases
   1124 H2O + Glycogen (n=1500 repeat units) (glc alpha 1,4/6 glc) => 750 D-Glucose + 375 Maltose  (extracellular space)
   Genes: WP_084760432.1
Subsystem: Glycogen Metabolism

1. Glycolate oxidase, EC 1.1.3.15
   Glycolate + O2 => Glyoxylate + Hydrogen peroxide  (cytosol)
   Genes: WP_027086322.1
Subsystem: Glyoxylate and dicarboxylate metabolism

1. Glyoxalase I; Ni-dependent, EC 4.4.1.5
   (R)-S-Lactoylglutathione <=> Reduced glutathione + Methylglyoxal  (cytosol)
   Genes: WP_027087736.1
Subsystem: Calvin cycle/Pentose phosphate pathway

1. 3-hydroxycinnamic acid transport via proton symport, reversible
   3-hydroxycinnamic acid [extracellular space] + H+ [extracellular space] <=> 3-hydroxycinnamic acid [cytosol] + H+ [cytosol]
   Genes: WP_027086919.1
2. 3-(3-hydroxyphenyl)propionate transport via proton symport, reversible
   3-(3-hydroxy-phenyl)propionate [extracellular space] + H+ [extracellular space] <=> 3-(3-hydroxy-phenyl)propionate [cytosol] + H+ [cytosol]
   Genes: WP_027086919.1
Subsystem: Putative Transporters

1. 2-hydroxyhepta-2,4-diene-1,7-dioate isomerase
   2-Hydroxyhepta-2-4-dienedioate <=> 2-Oxohept-3-ene-1,7-dioate  (cytosol)
   Genes: WP_035121491.1
Subsystem: Tyrosine metabolism

1. B-ketoacyl synthetase (palmitate, n-C16:0), EC 2.3.1.85
   Acetyl-CoA + 20 H+ + 7 Malonyl-CoA + 14 NADPH => 7 CO2 + 8 CoA + 6 H2O + Hexadecanoate (n-C16:0) + 14 NADP+  (cytosol)
   Genes: WP_027084254.1 and WP_035119812.1
Subsystem: Fatty acid elongation

1. Laminaribiase
   H2O + Laminaribiose => 2 D-Glucose  (cytosol)
   Genes: WP_027086251.1
Subsystem: Laminarine Metabolism

1. Methylmalonate-semialdehyde dehydrogenase (propanol), EC 1.2.1.87
   CoA + NAD+ + Propanal <=> H+ + NADH + Propanoyl-CoA  (cytosol)
   Genes: WP_027086570.1
Subsystem: 1 2 Propanediol Catabolism

1. Methylmalonate-semialdehyde dehydrogenase (malonic semialdehyde), EC 1.2.1.27
   CoA + Malonate semialdehyde + NAD+ => Acetyl-CoA + CO2 + NADH  (cytosol)
   Genes: WP_027086570.1
Subsystem: Inositol Metabolism

1. Mannitol dehydrogenase (fructose), EC 1.1.1.67
   NAD+ + D-Mannitol => D-Fructose + H+ + NADH  (cytosol)
   Genes: WP_027086280.1
2. Mannitol dehydrogenase, EC 1.1.1.255
   NAD+ + D-Mannitol <=> H+ + D-Mannose + NADH  (cytosol)
   Genes: WP_027086280.1
Subsystem: Mannitol Metabolism

1. NAPRTase, EC 2.4.2.11
   H+ + Nicotinate + 5-Phospho-alpha-D-ribose 1-diphosphate => Nicotinate D-ribonucleotide + Diphosphate  (cytosol)
   Genes: WP_027086196.1
Subsystem: Nicotinate and nicotinamide metabolism

1. Nucleoside-triphosphatase (ATP), EC 3.6.4.9
   ATP + H2O => ADP + H+ + Phosphate  (cytosol)
   Genes: WP_027084231.1 or WP_027086667.1 or WP_027088264.1
2. ATP maintenance requirement, EC 3.6.1.15, 3.6.1.3, 3.6.1.5
   ATP + H2O => ADP + H+ + Phosphate  (cytosol)
   Genes: none (spontaneous)
Subsystem: Biomass and maintenance functions

1. NTRARz
   Nitrate + Reduced thioredoxin => H2O + Nitrite + Oxidized thioredoxin  (cytosol)
   Genes: WP_027087759.1
Subsystem: Nitrite metabolism

1. 2-oxoglutarate synthase (rev), EC 1.2.7.3
   2-Oxoglutarate + CoA + H+ + Oxidized ferredoxin => CO2 + Succinyl-CoA + Reduced ferredoxin  (cytosol)
   Genes: WP_027084384.1 and WP_027084385.1
2. Pyruvate dehydrogenase (dihydrolipoamide dehydrogenase) reversible, EC 1.8.1.4
   NAD+ + Dihydrolipoamide => H+ + NADH + Lipoamide  (cytosol)
   Genes: WP_027084766.1
Subsystem: TCA cycle

1. Pyruvate dehydrogenase (lipoamide), EC 1.2.4.1
   H+ + Pyruvate + Lipoamide => CO2 + S-Acetyldihydrolipoamide  (cytosol)
2. Pyruvate dehydrogenase (dihydrolipoamide) reversible, EC 2.3.1.12
   CoA + S-Acetyldihydrolipoamide <=> Acetyl-CoA + Dihydrolipoamide  (cytosol)
Subsystem: Gluconeogenesis

1. Polyphosphate kinase
   ATP + Diphosphate => ADP + Inorganic triphosphate  (cytosol)
   Genes: WP_027087922.1
Subsystem: Respiration

1. Raffinose transport via ABC system (import)
   ATP [cytosol] + H2O [cytosol] + Raffinose [extracellular space] => ADP [cytosol] + H+ [cytosol] + Phosphate [cytosol] + Raffinose [cytosol]
   Genes: WP_027085465.1 and WP_027085974.1 and WP_027087994.1
Subsystem: ATP-driven transport

1. Raffinose hydrolyzing enzyme, EC 3.2.1.26
   H2O + Raffinose => D-Fructose + Melibiose  (cytosol)
   Genes: WP_027085775.1
Subsystem: Raffinose Metabolism

1. Raffinose hydrolase, EC 3.2.1.26
   H2O + Raffinose => D-Fructose + Melibiose  (periplasm)
   Genes: WP_027085775.1
Subsystem: Alternate Carbon source

1. D-sorbitol transport via PEP:Pyr PTS
   Phosphoenolpyruvate [cytosol] + D-Sorbitol [extracellular space] => Pyruvate [cytosol] + D-Sorbitol 6-phosphate [cytosol]
Subsystem: PEP-dependent transporter

1. D sorbitol transport in via proton symport
   H+ [extracellular space] + D-Sorbitol [extracellular space] => H+ [cytosol] + D-Sorbitol [cytosol]
Subsystem: Secondary transporters

1. Sucrose phosphate synthase, EC 2.4.1.14
   D-Fructose 6-phosphate + UDPglucose => H+ + Sucrose 6-phosphate + UDP  (cytosol)
Subsystem: Glycogen and sucrose metabolism

1. Sulfite reductase  NADPH2, EC 1.8.1.2
   4 H+ + 3 NADPH + Sulfite => 3 H2O + Hydrogen sulfide + 3 NADP+  (cytosol)
   Genes: WP_027084470.1 or WP_027084471.1
Subsystem: Phosphate and sulfur

1. DTDP-4-dehydrorhamnose reductase, EC 1.1.1.133
   DTDP-L-rhamnose + NADP+ <=> DTDP-4-dehydro-6-deoxy-L-mannose + H+ + NADPH  (cytosol)
   Genes: WP_027087218.1
Subsystem: Lipopolysaccharide biosynthesis

1. Hydrogen peroxide reductase (thioredoxin), EC 1.11.1.16
   Hydrogen peroxide + Reduced thioredoxin => 2 H2O + Oxidized thioredoxin  (cytosol)
   Genes: (WP_027085861.1 and WP_027087812.1) or (WP_027085861.1 and WP_084760396.1) or (WP_027087759.1 and WP_027087812.1)
Subsystem: Cofactor and Prosthetic Group Metabolism

1. L-allo-Threonine Aldolase, EC 4.1.2.5
   L-Allo-threonine => Acetaldehyde + Glycine  (cytosol)
   Genes: WP_027087683.1
2. Threonine aldolase, EC 4.1.2.5
   L-Threonine => Acetaldehyde + Glycine  (cytosol)
   Genes: WP_027087683.1
Subsystem: Glycine, serine, alanine, and threonine metabolism

1. Tryptophan transaminase, EC 2.6.1.27
   2-Oxoglutarate + L-Tryptophan <=> L-Glutamate + Indolepyruvate  (cytosol)
   Genes: WP_027087757.1 or WP_027087791.1
Subsystem: Tryptophan metabolism

1. UDP-N-acetyl-D-glucosamine 2-epimerase (Hydrolysis), EC 5.1.3.7
   H2O + UDP-N-acetyl-D-glucosamine => N-Acetyl-D-mannosamine + H+ + UDP  (cytosol)
   Genes: WP_027087205.1 or WP_035119571.1 or WP_035121092.1
Subsystem: Aminosugar metabolism

1. Urease, EC 3.5.1.5
   2 H+ + H2O + Urea => CO2 + 2 Ammonium  (cytosol)
   Genes: WP_027088157.1 and WP_027088158.1 and WP_051421880.1
Subsystem: UREA CYCLE